L-histidine biosynthesis in Dethiosulfatarculus sandiegensis

Class: Amino-acid biosynthesis. Proteins placed by automatic annotation (unreviewed entries).

Sub-pathway: L-histidine from 5-phospho-alpha-D-ribose 1-diphosphate
Step 1 of 9: ATP phosphoribosyltransferase (EC 2.4.2.17). Genes: hisG (X474_27320, A0A0D2IY18)
  1-(5-phospho-beta-D-ribosyl)-ATP + diphosphate = 5-phospho-alpha-D-ribose 1-diphosphate + ATP [RHEA:18473]
Step 3 of 9: phosphoribosyl-AMP cyclohydrolase (EC 3.5.4.19); phosphoribosyl-ATP diphosphatase (EC 3.6.1.31). Genes: hisI (X474_27325, A0A0D2JN61)
  1-(5-phospho-beta-D-ribosyl)-5'-AMP + H2O = 1-(5-phospho-beta-D-ribosyl)-5-[(5-phospho-beta-D-ribosylamino)methylideneamino]imidazole-4-carboxamide [RHEA:20049]
  1-(5-phospho-beta-D-ribosyl)-ATP + H2O = 1-(5-phospho-beta-D-ribosyl)-5'-AMP + diphosphate + H(+) [RHEA:22828]
Step 4 of 9: 1-(5-phosphoribosyl)-5-[(5-phosphoribosylamino)methylideneamino]imidazole-4-carboxamide isomerase (EC 5.3.1.16). Genes: hisA (X474_14205, A0A0D2JUY7)
  1-(5-phospho-beta-D-ribosyl)-5-[(5-phospho-beta-D-ribosylamino)methylideneamino]imidazole-4-carboxamide = 5-[(5-phospho-1-deoxy-D-ribulos-1-ylimino)methylamino]-1-(5-phospho-beta-D-ribosyl)imidazole-4-carboxamide [RHEA:15469]
Step 5 of 9: imidazole glycerol-phosphate synthase (EC 4.3.2.10). Genes: hisF (X474_20905, A0A0D2GBH3)
  5-[(5-phospho-1-deoxy-D-ribulos-1-ylimino)methylamino]-1-(5-phospho-beta-D-ribosyl)imidazole-4-carboxamide + L-glutamine = D-erythro-1-(imidazol-4-yl)glycerol 3-phosphate + 5-amino-1-(5-phospho-beta-D-ribosyl)imidazole-4-carboxamide + L-glutamate + H(+) [RHEA:24793]
Step 5 of 9: imidazole glycerol-phosphate synthase (EC 4.3.2.10); glutaminase (EC 3.5.1.2). Genes: hisH (X474_20900, A0A0D2J921)
  5-[(5-phospho-1-deoxy-D-ribulos-1-ylimino)methylamino]-1-(5-phospho-beta-D-ribosyl)imidazole-4-carboxamide + L-glutamine = D-erythro-1-(imidazol-4-yl)glycerol 3-phosphate + 5-amino-1-(5-phospho-beta-D-ribosyl)imidazole-4-carboxamide + L-glutamate + H(+) [RHEA:24793]
  L-glutamine + H2O = L-glutamate + NH4(+) [RHEA:15889]
Step 6 of 9: imidazoleglycerol-phosphate dehydratase (EC 4.2.1.19). Genes: hisB (X474_14195, A0A0D2J5G0)
  D-erythro-1-(imidazol-4-yl)glycerol 3-phosphate = 3-(imidazol-4-yl)-2-oxopropyl phosphate + H2O [RHEA:11040]
Step 7 of 9: histidinol-phosphate transaminase (EC 2.6.1.9). Genes: hisC (X474_01700, A0A0D2GMZ1), hisC (X474_26900, A0A0D2J593), hisC (X474_05080, A0A0D2JHA9)
  L-histidinol phosphate + 2-oxoglutarate = 3-(imidazol-4-yl)-2-oxopropyl phosphate + L-glutamate [RHEA:23744]
